L-histidine biosynthesis in Blautia faecicola

Class: Amino-acid biosynthesis. Proteins placed by automatic annotation (unreviewed entries).

Sub-pathway: L-histidine from 5-phospho-alpha-D-ribose 1-diphosphate
Step 1 of 9: ATP phosphoribosyltransferase (EC 2.4.2.17). Genes: hisG (ETP43_06810, A0A4Q1RH69)
  1-(5-phospho-beta-D-ribosyl)-ATP + diphosphate = 5-phospho-alpha-D-ribose 1-diphosphate + ATP [RHEA:18473]
Step 3 of 9: phosphoribosyl-AMP cyclohydrolase (EC 3.5.4.19); phosphoribosyl-ATP diphosphatase (EC 3.6.1.31). Genes: hisI (ETP43_06825, A0A4Q1RH22)
  1-(5-phospho-beta-D-ribosyl)-5'-AMP + H2O = 1-(5-phospho-beta-D-ribosyl)-5-[(5-phospho-beta-D-ribosylamino)methylideneamino]imidazole-4-carboxamide [RHEA:20049]
  1-(5-phospho-beta-D-ribosyl)-ATP + H2O = 1-(5-phospho-beta-D-ribosyl)-5'-AMP + diphosphate + H(+) [RHEA:22828]
Step 5 of 9: imidazole glycerol-phosphate synthase (EC 4.3.2.10). Genes: hisF (ETP43_06595, A0A4Q1RH36)
  5-[(5-phospho-1-deoxy-D-ribulos-1-ylimino)methylamino]-1-(5-phospho-beta-D-ribosyl)imidazole-4-carboxamide + L-glutamine = D-erythro-1-(imidazol-4-yl)glycerol 3-phosphate + 5-amino-1-(5-phospho-beta-D-ribosyl)imidazole-4-carboxamide + L-glutamate + H(+) [RHEA:24793]
Step 5 of 9: imidazole glycerol-phosphate synthase (EC 4.3.2.10); glutaminase (EC 3.5.1.2). Genes: hisH (ETP43_06590, A0A4Q1RGY3)
  5-[(5-phospho-1-deoxy-D-ribulos-1-ylimino)methylamino]-1-(5-phospho-beta-D-ribosyl)imidazole-4-carboxamide + L-glutamine = D-erythro-1-(imidazol-4-yl)glycerol 3-phosphate + 5-amino-1-(5-phospho-beta-D-ribosyl)imidazole-4-carboxamide + L-glutamate + H(+) [RHEA:24793]
  L-glutamine + H2O = L-glutamate + NH4(+) [RHEA:15889]
Step 6 of 9: imidazoleglycerol-phosphate dehydratase (EC 4.2.1.19). Genes: hisB (ETP43_06820, A0A4Q1RLN4)
  D-erythro-1-(imidazol-4-yl)glycerol 3-phosphate = 3-(imidazol-4-yl)-2-oxopropyl phosphate + H2O [RHEA:11040]
Step 7 of 9: histidinol-phosphate transaminase (EC 2.6.1.9). Genes: hisC (ETP43_13795, A0A4Q1RK27)
  L-histidinol phosphate + 2-oxoglutarate = 3-(imidazol-4-yl)-2-oxopropyl phosphate + L-glutamate [RHEA:23744]
Step 8 of 9: histidinol-phosphatase (EC 3.1.3.15). Genes: ETP43_06110 (A0A4V1NRT1)
  L-histidinol phosphate + H2O = L-histidinol + phosphate [RHEA:14465]
Step 9 of 9: histidinol dehydrogenase (EC 1.1.1.23). Genes: hisD (ETP43_06815, A0A4Q1RH16)
  L-histidinol + 2 NAD(+) + H2O = L-histidine + 2 NADH + 3 H(+) [RHEA:20641]

Not placed at a step:
Other members. Genes: hisZ (ETP43_06805, A0A4Q1RH80)
